Pyridoxine 5'-phosphate biosynthesis in Streptomyces pactum

Class: Cofactor biosynthesis. Proteins placed by automatic annotation (unreviewed entries).

Sub-pathway: pyridoxine 5'-phosphate from D-erythrose 4-phosphate
Step 3 of 5: phosphoserine transaminase (EC 2.6.1.52). Genes: serC (B1H29_20930, A0A1S6JBA5)
  O-phospho-L-serine + 2-oxoglutarate = 3-phosphooxypyruvate + L-glutamate [RHEA:14329]
  4-(phosphooxy)-L-threonine + 2-oxoglutarate = (R)-3-hydroxy-2-oxo-4-phosphooxybutanoate + L-glutamate [RHEA:16573]
